A KEGG organism pathway
Organism: Arachis hypogaea (peanut) (Eukaryotes > Plants > Eudicots > Pea family)
Genes are placed on KEGG's reference pathway by orthology. The organism may not use every step.

Reactions
* L-Cysteate => Taurine. L-Cysteate <=> Taurine + CO2 (R01682, EC 4.1.1.15). Catalysed by glutamate decarboxylase: 112767335, 112733757, 112750846, 112791675, 112795681, 112702564, 112740965, 112802416.
* Taurine => 5-L-Glutamyl-taurine. (5-L-Glutamyl)-peptide + Taurine <=> Peptide + 5-L-Glutamyl-taurine (R01687, EC 2.3.2.2). Catalysed by gamma-glutamyltranspeptidase / glutathione hydrolase / leukotriene-C4 hydrolase: 112751306, 112715263, 112784625, 112802049.
* 3-Sulfino-L-alanine => Hypotaurine. 3-Sulfino-L-alanine <=> Hypotaurine + CO2 (R02466, EC 4.1.1.15). Catalysed by glutamate decarboxylase: 112767335, 112733757, 112750846, 112791675, 112795681, 112702564, 112740965, 112802416.
* Hypotaurine => Taurine. Hypotaurine + NADPH + H+ + Oxygen <=> Taurine + NADP+ + H2O (R12959, EC 1.8.1.-). Catalysed by dimethylaniline monooxygenase (N-oxide forming) / hypotaurine monooxygenase: 112805945, 112732317, 112790567, 112790599, 112695901, 112696311, 112755859, 112755967, 112738379, 112740754.

Compounds on the reference map, across all species
Pyruvate; Acetyl-CoA; L-Glutamate; 2-Oxoglutarate; Acetate; L-Alanine; Acetaldehyde; Sulfite; L-Cysteine; Acetyl phosphate; Taurine; L-Cysteate; Hypotaurine; Sulfoacetaldehyde; 3-Sulfino-L-alanine; Cysteamine; Taurocyamine; N-Phosphotaurocyamine; Taurocholate; 2-Hydroxyethanesulfonate; 5-L-Glutamyl-taurine; Aminoacetaldehyde; Sulfoacetate; Sulfoacetyl-CoA

Name of this pathway: Taurine and hypotaurine metabolism - Arachis hypogaea (peanut)
KEGG pathway ahf00430
Class: Metabolism > Metabolism of other amino acids

Related pathways
* Cysteine and methionine metabolism; Cyanoamino acid metabolism; Glutathione metabolism; Pyruvate metabolism; Sulfur metabolism
